Organism: Elaeis guineensis
Source: MapMan bin assignment (PLAZA 5.0)

Genes assigned to this bin (2):
- p5.00_sc00019_p0230
- p5.00_sc00077_p0048

MapMan bin: Protein biosynthesis > ribosome biogenesis > large ribosomal subunit (LSU) > LSU proteome > component RPP3
Identifier: 17.1.2.1.48
Parent bin: Protein biosynthesis > ribosome biogenesis > large ribosomal subunit (LSU) > LSU proteome
